A KEGG organism pathway
Organism: Humisphaera borealis (Prokaryotes > Bacteria > Planctomycetota > Humisphaera)
Derived from the reference map by orthology, which does not show that the pathway is active here.

[Interactions and regulation (reference wiring, genes placed by orthology)]
* ptsP activates IPV69_08435 [ptsH] by phosphorylation.
* IPV69_08435 [ptsH] activates IPV69_05885 [crr] by phosphorylation.
* IPV69_05885 [crr] is linked to D-Glucose 6-phosphate (relation type not given).
* IPV69_05885 [crr] is linked to Maltose 6'-phosphate/D-Glucose 6-phosphate (relation type not given).
* IPV69_05885 [crr] is linked to Arbutin 6-phosphate/Salicin 6-phosphate/6-Phospho-beta-D-glucosyl-(1,4)-D-glucose (relation type not given).
* IPV69_05885 [crr] is linked to N-Acetylmuramic acid 6-phosphate (relation type not given).
* IPV69_05885 [crr] is linked to alpha,alpha'-Trehalose 6-phosphate (relation type not given).
* D-Glucose is linked to IPV69_05885 [crr] (relation type not given).
* Maltose/D-Glucose is linked to IPV69_05885 [crr] (relation type not given).
* Arbutin/Salicin/Cellobiose is linked to IPV69_05885 [crr] (relation type not given).
* Nitrogen is linked to IPV69_08430 [ptsN]/IPV69_12240 [ptsN] (relation type not given).
* alpha,alpha-Trehalose is linked to IPV69_05885 [crr] (relation type not given).
* N-Acetylmuramate is linked to IPV69_05885 [crr] (relation type not given).

[Genes]
* ptsP (IPV69_08440): phosphoenolpyruvate--protein phosphotransferase [K08483; EC 2.7.3.9]
* IPV69_08435: HPr family phosphocarrier protein [K02784]
* IPV69_05885: hypothetical protein [K02777; EC 2.7.1.-]
* IPV69_08430: PTS sugar transporter subunit IIA [K02806; EC 2.7.1.-]
* IPV69_12240: PTS sugar transporter subunit IIA [K02806; EC 2.7.1.-]

This pathway is Phosphotransferase system (PTS) - Humisphaera borealis.
KEGG pathway hbs02060
Class: Environmental Information Processing > Membrane transport

The phosphoenolpyruvate (PEP)-dependent phosphotransferase system (PTS) is a major mechanism used by bacteria for uptake of carbohydrates, particularly hexoses, hexitols, and disaccharides, where the source of energy is from PEP. The PTS consists of two general components, enzyme I (EI) and histidine phosphocarrier protein (HPr), and of membrane-bound sugar specific permeases (enzymes II). Each enzyme II (EII) complex consists of one or two hydrophobic integral membrane domains (domains C and D) and two hydrophilic domains (domains A and B). EII complexes may exist as distinct proteins or as a single multidomain protein. The PTS catalyzes the uptake of carbohydrates and their conversion into their respective phosphoesters during transport. There are four successive phosphoryl transfers in the PTS. Initial autophosphorylation of EI, using PEP as a substrate, is followed by transfer of the phosphoryl group from EI to HPr. EIIA catalyzes the self-phosphoryl transfer from HPr after which the phosphoryl group is transferred to histidine or cysteine residues of EIIB. The sugar is transported through the membrane-bound EIIC and is phosphorylated by the appropriate sugar-specific EIIB.
